L-lysine biosynthesis via DAP pathway in Bifidobacterium xylocopae

Class: Amino-acid biosynthesis. Proteins placed by automatic annotation (unreviewed entries).

Sub-pathway: LL-2,6-diaminopimelate from (S)-tetrahydrodipicolinate (succinylase route)
Step 3 of 3: succinyl-diaminopimelate desuccinylase (EC 3.5.1.18). Genes: CRD59_06855 (A0A366KAT7)
  N-succinyl-(2S,6S)-2,6-diaminopimelate + H2O = (2S,6S)-2,6-diaminopimelate + succinate [RHEA:22608]
